Coenzyme metabolism > phylloquinone biosynthesis > salvage phytyl-diphosphate biosynthesis
Beta vulgaris, MapMan bin assignment (PLAZA 5.0)

Identifier: 7.14.1
Parent bin: Coenzyme metabolism > phylloquinone biosynthesis
Child terms with annotated genes: Coenzyme metabolism > phylloquinone biosynthesis > salvage phytyl-diphosphate biosynthesis > phytyl-phosphate kinase (VTE6) (1)

Coenzyme metabolism > phylloquinone biosynthesis > salvage phytyl-diphosphate biosynthesis > phytyl-phosphate kinase (VTE6) (1):
EL10Ac4g08415
